A KEGG organism pathway
Organism: Flagellimonas alginilytica (Prokaryotes > Bacteria > Bacteroidota > Flagellimonas)
Projected from a reference pathway through KEGG orthologs, so not all of it need apply to this organism.
Only part of this genome's gene assignments is listed here.

[Reactions]
- Acetoacetyl-CoA => Acetyl-CoA. 2 Acetyl-CoA <=> CoA + Acetoacetyl-CoA (R00238, EC 2.3.1.9). Catalysed by acetyl-CoA C-acetyltransferase: ABTP35_12980.

The pathway described above: Benzoate degradation - Flagellimonas alginilytica
KEGG pathway faj00362
Class: Metabolism > Xenobiotics biodegradation and metabolism
